Glycogen biosynthesis in Actinokineospora spheciospongiae

Class: Glycan biosynthesis. Proteins placed by automatic annotation (unreviewed entries).

Member: glucose-1-phosphate adenylyltransferase (EC 2.7.7.27). Genes: glgC (UO65_3494, W7ILJ8)
  alpha-D-glucose 1-phosphate + ATP + H(+) = ADP-alpha-D-glucose + diphosphate [RHEA:12120]
Member: maltokinase (EC 2.7.1.175). Genes: UO65_2798 (W7ILT4)
  D-maltose + ATP = alpha-maltose 1-phosphate + ADP + H(+) [RHEA:31915]
Other members. Genes: glgB (UO65_2796, W7IN88)
